A KEGG organism pathway
Organism: Clavispora lusitaniae CBS 6936 (Eukaryotes > Fungi > Ascomycetes > Pichiomycetes)
The steps and any description are KEGG's general ones. This genome's genes are matched to them by orthology.

## Reaction sequence 1
Step 1: trans,trans-Farnesyl diphosphate => Presqualene diphosphate. 2 trans,trans-Farnesyl diphosphate <=> Diphosphate + Presqualene diphosphate (R00702, EC 2.5.1.21). Catalysed by farnesyl-diphosphate farnesyltransferase: A9F13_15g01562.
Step 2: Presqualene diphosphate => Squalene. Presqualene diphosphate + NADPH + H+ <=> Diphosphate + Squalene + NADP+ (R02872, EC 2.5.1.21). Catalysed by farnesyl-diphosphate farnesyltransferase: A9F13_15g01562.
Step 3: Squalene => (S)-2,3-Epoxysqualene. Squalene + Oxygen + [Reduced NADPH---hemoprotein reductase] <=> (S)-2,3-Epoxysqualene + [Oxidized NADPH---hemoprotein reductase] + H2O (R02874, EC 1.14.14.17). Catalysed by squalene monooxygenase: A9F13_02g03509.
Step 4: (S)-2,3-Epoxysqualene <=> Lanosterol (R03199, EC 5.4.99.7). Catalysed by lanosterol synthase: A9F13_10g01925.
Step 5: Lanosterol => 4,4-Dimethyl-5alpha-cholesta-8,14,24-trien-3beta-ol. Lanosterol + 3 [Reduced NADPH---hemoprotein reductase] + 3 Oxygen <=> 4,4-Dimethyl-5alpha-cholesta-8,14,24-trien-3beta-ol + Formate + 3 [Oxidized NADPH---hemoprotein reductase] + 4 H2O (R05640, EC 1.14.14.154). Catalysed by sterol 14alpha-demethylase: A9F13_03g02992.
Step 6: 4,4-Dimethyl-5alpha-cholesta-8,14,24-trien-3beta-ol => 14-Demethyllanosterol. 14-Demethyllanosterol + NADP+ <=> 4,4-Dimethyl-5alpha-cholesta-8,14,24-trien-3beta-ol + NADPH + H+ (R05639, EC 1.3.1.70). Catalysed by Delta14-sterol reductase: A9F13_12g01540.
Step 7: 14-Demethyllanosterol => 4alpha-Methylzymosterol-4-carboxylate. 14-Demethyllanosterol + 6 Ferrocytochrome b5 + 3 Oxygen + 6 H+ <=> 4alpha-Methylzymosterol-4-carboxylate + 6 Ferricytochrome b5 + 4 H2O (R07509, EC 1.14.18.9). Catalysed by methylsterol monooxygenase: A9F13_02g01804, A9F13_08g01859.
Step 8: 4alpha-Methylzymosterol-4-carboxylate => 3-Keto-4-methylzymosterol. 4alpha-Methylzymosterol-4-carboxylate + NADP+ <=> 3-Keto-4-methylzymosterol + NADPH + H+ + CO2 (R07494, EC 1.1.1.170). Catalysed by sterol-4alpha-carboxylate 3-dehydrogenase (decarboxylating): A9F13_09g00891.
Step 9: 3-Keto-4-methylzymosterol => 4alpha-Methylzymosterol. 3-Keto-4-methylzymosterol + NADPH + H+ <=> 4alpha-Methylzymosterol + NADP+ (R07495, EC 1.1.1.270). Catalysed by 3-keto steroid reductase: A9F13_23g00473.
Step 10: 4alpha-Methylzymosterol => 4alpha-Carboxy-5alpha-cholesta-8,24-dien-3beta-ol. 4alpha-Methylzymosterol + 6 Ferrocytochrome b5 + 3 Oxygen + 6 H+ <=> 4alpha-Carboxy-5alpha-cholesta-8,24-dien-3beta-ol + 6 Ferricytochrome b5 + 4 H2O (R12403, EC 1.14.18.9). Catalysed by methylsterol monooxygenase: A9F13_02g01804, A9F13_08g01859.
Step 11: 4alpha-Carboxy-5alpha-cholesta-8,24-dien-3beta-ol => Zymosterone. 4alpha-Carboxy-5alpha-cholesta-8,24-dien-3beta-ol + NADP+ <=> Zymosterone + NADPH + H+ + CO2 (R12404, EC 1.1.1.170). Catalysed by sterol-4alpha-carboxylate 3-dehydrogenase (decarboxylating): A9F13_09g00891.
Step 12: Zymosterone => Zymosterol. Zymosterone + NADPH + H+ <=> Zymosterol + NADP+ (R12405, EC 1.1.1.270). Catalysed by 3-keto steroid reductase: A9F13_23g00473.
Step 13: Zymosterol => Fecosterol. S-Adenosyl-L-methionine + Zymosterol <=> S-Adenosyl-L-homocysteine + Fecosterol (R04427, EC 2.1.1.41). Catalysed by sterol 24-C-methyltransferase: A9F13_07g01804.
Step 14: Fecosterol <=> Episterol (R07497). Catalysed by C-8 sterol isomerase: A9F13_09g00198.
Step 15: Episterol => 5-Dehydroepisterol. Episterol + 2 Ferrocytochrome b5 + Oxygen + 2 H+ <=> 5-Dehydroepisterol + 2 Ferricytochrome b5 + 2 H2O (R07491, EC 1.14.19.20). Catalysed by Delta7-sterol 5-desaturase: A9F13_03g01188.
Step 16: 5-Dehydroepisterol => Ergosta-5,7,22,24(28)-tetraen-3beta-ol. 5-Dehydroepisterol + NADPH + H+ + Oxygen <=> Ergosta-5,7,22,24(28)-tetraen-3beta-ol + NADP+ + 2 H2O (R07506, EC 1.14.19.41). Catalysed by sterol 22-desaturase: A9F13_04g02805.
Step 17: Ergosta-5,7,22,24(28)-tetraen-3beta-ol => Ergosterol. Ergosterol + NADP+ <=> Ergosta-5,7,22,24(28)-tetraen-3beta-ol + NADPH + H+ (R05641, EC 1.3.1.71). Catalysed by Delta24(24(1))-sterol reductase: A9F13_06g01507.
Step 18: Ergosterol => Vitamin D2. Ergosterol + hn <=> Vitamin D2 (R03677). Non-enzymatic.

## Further reactions
* Cycloartenol => 24-Methylidenecycloartanol. Cycloartenol + S-Adenosyl-L-methionine <=> 24-Methylidenecycloartanol + S-Adenosyl-L-homocysteine (R07481, EC 2.1.1.41). Catalysed by sterol 24-C-methyltransferase: A9F13_07g01804.
* Obtusifoliol => 4alpha-Methyl-5alpha-ergosta-8,14,24(28)-trien-3beta-ol. Obtusifoliol + 3 [Reduced NADPH---hemoprotein reductase] + 3 Oxygen <=> 4alpha-Methyl-5alpha-ergosta-8,14,24(28)-trien-3beta-ol + Formate + 3 [Oxidized NADPH---hemoprotein reductase] + 4 H2O (R05731, EC 1.14.14.154). Catalysed by sterol 14alpha-demethylase: A9F13_03g02992.
* 4alpha-Methyl-5alpha-ergosta-8,14,24(28)-trien-3beta-ol => 4alpha-Methylfecosterol. 4alpha-Methyl-5alpha-ergosta-8,14,24(28)-trien-3beta-ol + NADPH + H+ <=> 4alpha-Methylfecosterol + NADP+ (R07483, EC 1.3.1.70). Catalysed by Delta14-sterol reductase: A9F13_12g01540.
* Delta7-Avenasterol => 5-Dehydroavenasterol. Delta7-Avenasterol + 2 Ferrocytochrome b5 + Oxygen + 2 H+ <=> 5-Dehydroavenasterol + 2 Ferricytochrome b5 + 2 H2O (R07486, EC 1.14.19.20). Catalysed by Delta7-sterol 5-desaturase: A9F13_03g01188.
* Lathosterol => 7-Dehydrocholesterol. Lathosterol + 2 Ferrocytochrome b5 + Oxygen + 2 H+ <=> 7-Dehydrocholesterol + 2 Ferricytochrome b5 + 2 H2O (R07215, EC 1.14.19.20). Catalysed by Delta7-sterol 5-desaturase: A9F13_03g01188.
* Episterol => 5,7,24(28)-Ergostatrienol. Episterol + 2 Ferrocytochrome b5 + Oxygen + 2 H+ <=> 5,7,24(28)-Ergostatrienol + 2 Ferricytochrome b5 + 2 H2O (R07505). Catalysed by Delta7-sterol 5-desaturase: A9F13_03g01188.
* Lanosterol => 4,4-Dimethyl-5alpha-cholesta-8,14,24-trien-3beta-ol. Lanosterol + 6 Reduced ferredoxin + 6 H+ + 3 Oxygen <=> 4,4-Dimethyl-5alpha-cholesta-8,14,24-trien-3beta-ol + Formate + 6 Oxidized ferredoxin + 4 H2O (R12323, EC 1.14.15.36). Catalysed by sterol 14alpha-demethylase: A9F13_03g02992.
* Cholesterol <=> Cholesterol ester. Acyl-CoA + Cholesterol <=> CoA + Cholesterol ester (R01461, EC 2.3.1.26). Catalysed by sterol O-acyltransferase: A9F13_05g01133.
* Cholesterol ester => Cholesterol. Cholesterol ester + H2O <=> Cholesterol + Fatty acid (R01462, EC 3.1.1.13). Catalysed by lysosomal acid lipase/cholesteryl ester hydrolase: A9F13_01g07568; TAG lipase / steryl ester hydrolase / phospholipase A2 / LPA acyltransferase: A9F13_15g00385.

## Compounds on the reference map, across all species
Cholesterol; trans,trans-Farnesyl diphosphate; Squalene; (S)-2,3-Epoxysqualene; 7-Dehydrocholesterol; Lathosterol; Calcidiol; Calcitriol; Ergosterol; Lanosterol; beta-Sitosterol; Campesterol; Desmosterol; Cycloartenol; Obtusifoliol; Cycloeucalenol; Cholesterol ester; Presqualene diphosphate; 5alpha-Cholest-8-en-3beta-ol; Fecosterol; 4alpha-Methylzymosterol; 7-Dehydrodesmosterol; 14-Demethyllanosterol; 24,25-Dihydrolanosterol; Zymosterol; 5alpha-Cholesta-7,24-dien-3beta-ol; Ergosta-5,7,22,24(28)-tetraen-3beta-ol; Vitamin D2; Stigmasterol; Vitamin D3; Secalciferol; Brassicasterol; Isofucosterol; 24-Methylidenecycloartanol; 4,4-Dimethyl-5alpha-cholesta-8,14,24-trien-3beta-ol; 4alpha-Methyl-5alpha-ergosta-8,14,24(28)-trien-3beta-ol; 24-Methylenelophenol; 24-Ethylidenelophenol; 4alpha-Methylfecosterol; Episterol; 5-Dehydroepisterol; 24-Methylenecholesterol; Delta7-Avenasterol; 5-Dehydroavenasterol; 4alpha-Methylzymosterol-4-carboxylate; 3-Keto-4-methylzymosterol; 4,4-Dimethyl-5alpha-cholesta-8-en-3beta-ol; Calcitetrol; 24-epi-Campesterol; 4alpha-Carboxy-5alpha-cholesta-8,24-dien-3beta-ol; 3beta-Hydroxy-4beta,14alpha-dimethyl-9beta,19-cyclo-5alpha-ergost-24(24(1))-en-4alpha-carboxylate; 3beta-Hydroxyergosta-7,24(24(1))-dien-4alpha-carboxylate; 4alpha-Carboxy-stigmasta-7,24(24(1))-dien-3beta-ol; Cycloeucalenone; Episterone; Avenastenone; Zymosterone

The pathway described above: Steroid biosynthesis - Clavispora lusitaniae CBS 6936
KEGG pathway clus00100
Class: Metabolism > Lipid metabolism

## Modules complete in this genome
* Ergocalciferol biosynthesis, FPP => ergosterol/ergocalciferol (M00102)

## Related pathways
* Terpenoid backbone biosynthesis
